Valine, leucine, and isoleucine metabolism in Verminephrobacter eiseniae EF01 2
Subsystem of EMBL GEMs Verminephrobacter eiseniae EF01 2, a genome-scale metabolic model of Verminephrobacter eiseniae EF01 2. It holds 18 reactions and 21 genes.
The model file names no subsystems; reactions are grouped by the subsystem or pathway that their identifiers have in BiGG, VMH, KEGG or MetaCyc, so a group may be only a fragment of its pathway.

- H2O + (S)-3-Hydroxyisobutyryl-CoA → Coenzyme A + H+ + 3-Hydroxy-2-methylpropanoate in the cytosol. 3-hydroxyisobutyryl-CoA hydrolase (EC 3.1.2.4), encoded by WP_086014370.1.
- Nicotinamide adenine dinucleotide + 3-Hydroxy-2-methylpropanoate → H+ + Nicotinamide adenine dinucleotide - reduced + (S)-Methylmalonate semialdehyde in the cytosol. 3-hydroxyisobutyrate dehydrogenase (EC 1.1.1.35), encoded by WP_011809454.1 or WP_011811250.1.
- H+ + 2 Pyruvate → (S)-2-Acetolactate + CO2 in the cytosol. Acetolactate synthase (EC 2.2.1.6), encoded by WP_011809506.1 and WP_011809507.1.
- (R)-2,3-Dihydroxy-3-methylbutanoate + Nicotinamide adenine dinucleotide phosphate ⇌ (S)-2-Acetolactate + H+ + Nicotinamide adenine dinucleotide phosphate - reduced in the cytosol. Ketol-acid reductoisomerase (2,3-dihydroxy-3-methylbutanoate) (EC 1.1.1.86), encoded by WP_041949903.1.
- O2 + 2 Isobutyryl-CoA → 2 H2O + 2 2-Methylprop-2-enoyl-CoA in the cytosol. Acyl CoA dehydrogenase  isobutyryl CoA (EC 1.3.99.2), encoded by WP_011808037.1.
- (R)-2,3-Dihydroxy-3-methylbutanoate → 3-Methyl-2-oxobutanoate + H2O in the cytosol. Dihydroxy-acid dehydratase (2,3-dihydroxy-3-methylbutanoate) (EC 4.2.1.9), encoded by WP_011808129.1 or WP_011810944.1 or WP_011812206.1.
- 3-Methyl-2-oxobutanoate + Acetyl-CoA + H2O → 3-Carboxy-3-hydroxy-4-methylpentanoate + Coenzyme A + H+ in the cytosol. 2-isopropylmalate synthase (EC 2.3.3.13), encoded by WP_011811333.1.
- 2-Isopropylmaleate + H2O ⇌ 3-Carboxy-3-hydroxy-4-methylpentanoate in the cytosol. 2-isopropylmalate hydratase (EC 4.2.1.33), encoded by WP_011809670.1 or WP_041950552.1 or (WP_011808836.1 and WP_041950552.1) or (WP_011809669.1 and WP_011809670.1).
- 2-Oxoglutarate + L-Valine ⇌ 3-Methyl-2-oxobutanoate + L-Glutamate in the cytosol. Valine transaminase (EC 2.6.1.6), encoded by WP_011810223.1.
- 2-Oxoglutarate + L-Isoleucine ⇌ (S)-3-Methyl-2-oxopentanoate + L-Glutamate in the cytosol. Isoleucine transaminase (EC 2.6.1.42), encoded by WP_011810223.1.
- 4-Methyl-2-oxopentanoate + L-Glutamate → 2-Oxoglutarate + L-Leucine in the cytosol. Leucine transaminase (irreversible) (EC 2.6.1.67), encoded by WP_011810223.1.
- 3-Carboxy-2-hydroxy-4-methylpentanoate + Nicotinamide adenine dinucleotide → 3-Carboxy-4-methyl-2-oxopentanoate + H+ + Nicotinamide adenine dinucleotide - reduced in the cytosol. 3-isopropylmalate dehydrogenase (EC 1.1.1.85), encoded by WP_011808835.1.
- 3-Carboxy-4-methyl-2-oxopentanoate + H+ → 4-Methyl-2-oxopentanoate + CO2 in the cytosol. 2-Oxo-4-methyl-3-carboxypentanoate decarboxylation (EC 1.1.1.85), spontaneous (no gene).
- 3-Carboxy-2-hydroxy-4-methylpentanoate ⇌ 2-Isopropylmaleate + H2O in the cytosol. 3-isopropylmalate dehydratase (EC 4.2.1.33), encoded by WP_011809670.1 or WP_041950552.1 or (WP_011808836.1 and WP_041950552.1) or (WP_011809669.1 and WP_011809670.1).
- L-Threonine → 2-Oxobutanoate + Ammonium in the cytosol. L-threonine deaminase (EC 4.3.1.19), encoded by WP_011808111.1 or WP_011808333.1 or WP_011809905.1 or WP_011812577.1.
- 2-Oxobutanoate + H+ + Pyruvate → (S)-2-Aceto-2-hydroxybutanoate + CO2 in the cytosol. 2-aceto-2-hydroxybutanoate synthase (EC 2.2.1.6), encoded by WP_011809506.1 and WP_011809507.1.
- (S)-2-Aceto-2-hydroxybutanoate + H+ + Nicotinamide adenine dinucleotide phosphate - reduced ⇌ (R)-2,3-Dihydroxy-3-methylpentanoate + Nicotinamide adenine dinucleotide phosphate in the cytosol. Ketol-acid reductoisomerase (2-Acetolactate) (EC 1.1.1.86), encoded by WP_041949903.1.
- (R)-2,3-Dihydroxy-3-methylpentanoate → (S)-3-Methyl-2-oxopentanoate + H2O in the cytosol. Dihydroxy-acid dehydratase (2,3-dihydroxy-3-methylpentanoate) (EC 4.2.1.9), encoded by WP_011808129.1 or WP_011810944.1 or WP_011812206.1.

Genes: WP_086014370.1, WP_011809506.1, WP_011809507.1, WP_011808037.1, WP_011808129.1, WP_011810944.1, WP_011812206.1, WP_011809454.1, WP_011811250.1, WP_011810223.1, WP_011808835.1, WP_011809670.1, WP_041950552.1, WP_011808836.1, WP_011809669.1, WP_011811333.1, WP_041949903.1, WP_011808111.1, WP_011808333.1, WP_011809905.1, WP_011812577.1